Serine--tRNA ligase, cytoplasmic (Sars, UniProt Q8CIQ8)

Organism: Rattus norvegicus
EC: 6.1.1.11
Copies in the complex: 2

Function:
Catalyzes the attachment of serine to tRNA(Ser) in a two-step reaction: serine is first activated by ATP to form Ser-AMP and then transferred to the acceptor end of tRNA(Ser). Is probably also able to aminoacylate tRNA(Sec) with serine, to form the misacylated tRNA L-seryl-tRNA(Sec), which will be further converted into selenocysteinyl-tRNA(Sec). In the nucleus, binds to the VEGFA core promoter and prevents MYC binding and transcriptional activation by MYC. Recruits SIRT2 to the VEGFA promoter, promoting deacetylation of histone H4 at 'Lys-16' (H4K16). Thereby, inhibits the production of VEGFA and sprouting angiogenesis mediated by VEGFA.

Reactions catalysed:
L-Serine + Adenosine triphosphate + L-Seryl-tRNA => Adenosine monophosphate + L-Seryl-tRNA(Ser) + Pyrophosphate